Burkholderia glumae BGR13S
==========================

Carbohydrate-active enzymes of this genome, by CAZy family (locus or protein name [GenBank protein]).
Taxonomy ID: 337
Lineage: cellular organisms; Bacteria; Pseudomonadati; Pseudomonadota; Betaproteobacteria; Burkholderiales; Burkholderiaceae; Burkholderia
Glycoside Hydrolases (GH) in 53 proteins; GlycosylTransferases (GT) in 74 proteins; Carbohydrate Esterases (CE) in 7 proteins; Carbohydrate-Binding Modules (CBM) in 13 proteins

GH3 (2): EFP18_27135 [UVS87684.1]; EFP18_14465 [UVS85198.1]
GH8 (1): EFP18_28175 [UVS87864.1]
GH12 (1): EFP18_09415 [UVS84341.1]
GH13 (2): EFP18_07730 (TreS) [UVS84061.1]; EFP18_07705 (TreY) [UVS84056.1]
GH15 (1): EFP18_05660 [UVS83706.1]
GH18 (1): EFP18_07080 [UVS83954.1]
GH19 (1): EFP18_23680 [UVS87082.1]
GH23 (4): EFP18_18050 [UVS85807.1]; EFP18_00240 [UVS82867.1]; EFP18_04820 [UVS83557.1]; EFP18_07280 [UVS83990.1]
GH23+CBM50+CBM50 (1): EFP18_13640 [UVS86138.1]
GH27+CBM35+CBM35 (1): EFP18_27990 [UVS88103.1]
GH28 (4): EFP18_25305 [UVS87364.1]; EFP18_27005 [UVS87659.1]; EFP18_23300 [UVS87013.1]; EFP18_25050 [UVS88063.1]
GH31 (1): EFP18_06360 [UVS83831.1]
GH33 (1): EFP18_07920 [UVS84092.1]
GH37 (1): EFP18_26510 (TreA) [UVS87572.1]
GH42 (2): EFP18_06265 [UVS83813.1]; EFP18_24280 [UVS87189.1]
GH53 (1): EFP18_06275 [UVS86006.1]
GH54+CBM42 (1): EFP18_10400 [UVS84517.1]
GH55 (1): EFP18_23120 [UVS86980.1]
GH64 (1): EFP18_17700 [UVS85746.1]
GH73 (2): EFP18_05455 [UVS83670.1]; EFP18_17975 (FlgJ) [UVS85794.1]
GH77 (1): EFP18_07710 (MalQ) [UVS84057.1]
GH102 (1): EFP18_03080 [UVS85973.1]
GH103 (1): EFP18_14880 (MltB) [UVS85269.1]
GH104 (1): EFP18_08235 [UVS84146.1]
GH108 (2): EFP18_13950 [UVS85113.1]; EFP18_05480 [UVS83675.1]
GH127 (1): EFP18_06910 [UVS83923.1]
GH135 (1): EFP18_20470 [UVS86531.1]
GH166+CE21 (2): EFP18_16265 [UVS85510.1]; EFP18_09480 [UVS84351.1]
GH176 (1): EFP18_26565 [UVS87580.1]
GHnc (5): EFP18_25300 [UVS87363.1]; EFP18_01115 [UVS82902.1]; EFP18_23620 [UVS87070.1]; EFP18_01765 [UVS83013.1]; EFP18_22600 (MltG) [UVS86887.1]
GHnc+GH13 (1): EFP18_07735 [UVS84062.1]
GT1 (2): EFP18_07055 [UVS83950.1]; EFP18_07515 [UVS84029.1]
GT2 (14): EFP18_13880 [UVS85100.1]; EFP18_28690 [UVS87957.1]; EFP18_25200 [UVS87346.1]; EFP18_29655 [UVS88254.1]; EFP18_25680 [UVS87428.1]; EFP18_04645 [UVS83529.1]; EFP18_28165 [UVS87863.1]; EFP18_07065 [UVS83951.1]; EFP18_22765 [UVS86917.1]; EFP18_28695 [UVS87958.1]; EFP18_05730 [UVS83719.1]; EFP18_28475 [UVS87920.1]; EFP18_23235 [UVS87000.1]; EFP18_23265 [UVS87006.1]
GT4 (22): EFP18_04585 [UVS83518.1]; EFP18_23225 [UVS86998.1]; EFP18_04565 [UVS83515.1]; EFP18_04610 [UVS83522.1]; EFP18_14355 [UVS85184.1]; EFP18_22640 [UVS86894.1]; EFP18_04170 [UVS83441.1]; EFP18_04590 [UVS83519.1]; EFP18_04570 [UVS83516.1]; EFP18_16290 [UVS85514.1]; EFP18_04140 [UVS83435.1]; EFP18_04175 [UVS83442.1]; EFP18_25660 [UVS87424.1]; EFP18_04595 [UVS83520.1]; EFP18_04600 [UVS85986.1]; EFP18_25665 [UVS87425.1]; EFP18_23255 [UVS87004.1]; EFP18_09505 [UVS84355.1]; EFP18_04575 [UVS83517.1]; EFP18_05905 [UVS83750.1]; EFP18_04640 [UVS83528.1]; EFP18_01590 [UVS82981.1]
GT4+GT2+GT4 (1): EFP18_04155 [UVS83438.1]
GT4+GT4 (1): EFP18_10885 [UVS86096.1]
GT5 (1): EFP18_24030 (GlgA) [UVS87144.1]
GT9 (6): EFP18_12960 [UVS84936.1]; EFP18_04660 (WaaC) [UVS83532.1]; EFP18_23230 [UVS86999.1]; EFP18_23245 [UVS87002.1]; EFP18_16140 (WaaF) [UVS85493.1]; EFP18_05715 [UVS83716.1]
GT19 (1): EFP18_22105 [UVS86803.1]
GT20 (4): EFP18_14365 (OtsA) [UVS85186.1]; EFP18_15105 (OtsA) [UVS85310.1]; EFP18_26725 (OtsA) [UVS87609.1]; EFP18_26165 (OtsA) [UVS87515.1]
GT21 (2): EFP18_20520 [UVS86539.1]; EFP18_14310 [UVS85175.1]
GT28 (1): EFP18_03195 (MurG) [UVS83258.1]
GT30 (1): EFP18_04670 [UVS83534.1]
GT41 (2): EFP18_01545 [UVS82972.1]; EFP18_00705 [UVS82825.1]
GT51 (5): EFP18_28575 [UVS88114.1]; EFP18_22310 [UVS86841.1]; EFP18_09150 (PbpC) [UVS86061.1]; EFP18_02260 [UVS83097.1]; EFP18_03470 (MtgA) [UVS83308.1]
GT83 (1): EFP18_22780 [UVS86920.1]
GT104 (1): EFP18_14450 (EarP) [UVS85195.1]
GT107+GT107 (1): EFP18_04135 [UVS83434.1]
GT119 (2): EFP18_03190 (FtsW) [UVS83257.1]; EFP18_18435 (RodA) [UVS85879.1]
GT121 (1): EFP18_05720 [UVS83717.1]
GT140 (1): EFP18_15035 [UVS85297.1]
GTnc (3): EFP18_05725 [UVS83718.1]; EFP18_25675 [UVS87427.1]; EFP18_23190 [UVS86991.1]
CE4 (1): EFP18_22235 (PuuE) [UVS86827.1]
CE8 (1): EFP18_26995 [UVS87657.1]
CE9 (1): EFP18_17045 (NagA) [UVS86211.1]
CE11 (2): EFP18_03230 [UVS83265.1]; EFP18_04215 [UVS83450.1]
CBM32+GH29+CBM13 (1): EFP18_06950 [UVS83930.1]
CBM48+GH13 (4): EFP18_07720 (GlgX) [UVS84059.1]; EFP18_07725 (GlgB) [UVS84060.1]; EFP18_07715 (TreZ) [UVS84058.1]; EFP18_25055 (GlgX) [UVS88064.1]
CBM50 (4): EFP18_09810 [UVS84411.1]; EFP18_13210 [UVS84980.1]; EFP18_24760 [UVS87267.1]; EFP18_22930 [UVS86946.1]